Organism: Porphyromonas uenonis 60-3
Category: Metabolite Pathway / Metabolic
Propagated by homology from SMP0001017

## Summary
Phospholipids are membrane components in E. coli. The major phospholipids of E. coli are phosphatidylethanolamine, phosphatidylglycerol, and cardiolipin. All phospholipids contain sn-glycerol-3-phosphate esterified with fatty acids at the sn-1 and sn-2 positions. The reaction starts from a glycerone phosphate (dihydroxyacetone phosphate) produced in glycolysis. The glycerone phosphate is transformed into an sn-glycerol 3-phosphate (glycerol 3 phosphate) by NADPH-driven glycerol-3-phosphate dehydrogenase. sn-Glycerol 3-phosphate is transformed to a 1-acyl-sn-glycerol 3-phosphate (lysophosphatidic acid). This can be achieved by an sn-glycerol-3-phosphate acyltransferase that interacts either with a long-chain acyl-CoA or with an acyl-[acp]. The 1-acyl-sn-glycerol 3-phosphate is transformed into a 1,2-diacyl-sn-glycerol 3-phosphate (phosphatidic acid) through a 1-acylglycerol-3-phosphate O-acyltransferase. This compound is then converted into a CPD-diacylglycerol through a CTP phosphatidate cytididyltransferase. CPD-diacylglycerol can be transformed either into an L-1-phosphatidylserine or an L-1-phosphatidylglycerol-phosphate through a phosphatidylserine synthase or a phosphatidylglycerophosphate synthase, respectively. The L-1-phosphatidylserine transforms into L-1-phosphatidylethanolamine through a phosphatidylserine decarboxylase. On the other hand, L-1-phosphatidylglycerol-phosphate gets transformed into an L-1-phosphatidyl-glycerol through a phosphatidylglycerophosphatase. These 2 products combine to produce a cardiolipin and an ethanolamine. The L-1 phosphatidyl-glycerol can also interact with cardiolipin synthase resulting in a glycerol and a cardiolipin.

## Reactions among these elements
1. a CDP-diacylglycerol  + an L-1-phosphatidyl-glycerol  => a Cardiolipin + Cytidine monophosphate; catalyst: Cardiolipin synthase
2. an L-1-phosphatidyl-glycerol  => a Cardiolipin + Glycerol; catalyst: cardiolipin synthase

## Proteins
Glycerol-3-phosphate dehydrogenase; Erythronate-4-phosphate dehydrogenase; 1-acyl-sn-glycerol-3-phosphate acyltransferase; Phosphatidate cytidylyltransferase; Reductase; Cardiolipin synthase; Pyruvate dehydrogenase

## Genes in the diagram
gpsA, pdxB, PORUE0001_0122, cdsA, PORUE0001_0551, nqrA, PORUE0001_1264, PORUE0001_1454, cls, algI

## Compounds and other labels in the diagram
a cardiolipin; a CDP-diacylglycerol; acyl-[acp] ; a holo-[acyl-carrier protein]; an L-1-phosphatidyl-glycerol; an L-1-Phosphatidylethanolamine; an L-1-phosphatidylglycerol-phosphate; an L-1-phosphatidylserine; Carbon dioxide; Coenzyme A; Cytidine monophosphate; Cytidine triphosphate; Dihydroxyacetone phosphate; Ethanolamine; Glycerol; Glycerol 3-phosphate; Hydrogen Ion; L-Serine; long-chain fatty acyl-CoA; Lysophosphatidic acid; NADP; NADPH; Phosphate; Phosphatidic Acid; Protein; Pyrophosphate; Water

Pathway: Phospholipid Biosynthesis (SMP0454820)